AMP biosynthesis via de novo pathway in Pseudoduganella namucuonensis

Class: Purine metabolism. Proteins placed by automatic annotation (unreviewed entries).

Sub-pathway: AMP from IMP
Step 1 of 2: adenylosuccinate synthase (EC 6.3.4.4). Genes: purA (SAMN05216552_102651, A0A1I7LBL3)
  IMP + L-aspartate + GTP = N(6)-(1,2-dicarboxyethyl)-AMP + GDP + phosphate + 2 H(+) [RHEA:15753]
Step 2 of 2: adenylosuccinate lyase (EC 4.3.2.2). Genes: SAMN05216552_102586 (A0A1I7LAG0)
  (2S)-2-[5-amino-1-(5-phospho-beta-D-ribosyl)imidazole-4-carboxamido]succinate = 5-amino-1-(5-phospho-beta-D-ribosyl)imidazole-4-carboxamide + fumarate [RHEA:23920]
  N(6)-(1,2-dicarboxyethyl)-AMP = fumarate + AMP [RHEA:16853]
